Exchange and demand reactions in Duganella sacchari Sac 22
Subsystem of EMBL GEMs Duganella sacchari Sac 22, a genome-scale metabolic model of Duganella sacchari Sac 22. It holds 198 reactions.

Boundary reactions, extracellular space, both ways: (S)-Propane-1,2-diol; D-Glucose; H2O; 1,4-alpha-D-glucan; 2',3'-Cyclic AMP; 2',3'-Cyclic CMP; 2',3'-Cyclic GMP; 2',3'-Cyclic UMP; H+; 2-Phosphoglycolate; L-Leucine; 3'-AMP; 3'-cmp; 3'-GMP; 3 Hydroxyphenylacetic acid; 3'-UMP; 4-Hydroxybenzoate; Chloride; 5-Methylthio-D-ribose; Dextrin; Starch; L-Arabinose; 4-Aminobutanoate; Acetaldehyde; Acetate; Choline; Phosphate; R Acetoin; Ammonium; Adenine; 2-Oxoglutarate; L-Malate; D-Alanyl-D-alanine; L-Asparagine; L-Cysteine; L-Glutamine; L-Arginine; AMP; Cys-Gly; N-Acetyl-D-glucosamine(anhydrous)N-Acetylmuramic acid; D Arabinose; Fe3+; L-Lysine; Ornithine; L-Aspartate; L-Phenylalanine; Arsenite; Arsenate; Potassium; L-Proline; Beta-Alanine; Methanol; Butanesulfonate; Butanesulfonate; Butyrate (n-C4:0); Benzoate; Calcium; 1,5-Diaminopentane; Catechol; Choline sulfate; Citrate; Magnesium; Mn2+; Co2+; Zinc; Succinate; Formate; Cold adapted KDO(2)-lipid (A); Oxalate; CMP; CO2; Cu2+; Cu+; Cyanate; O2; L-Glutamate; Cytidine; Diacetyl; Deoxyadenosine; DAMP; Decanoate (n-C10:0); DCMP; Deoxycytidine; Dodecanoate (n-C12:0); DGMP; Deoxyguanosine; DTMP; Phosphoethanolamine KDO(2)-lipid (A); D-Galacturonate; Hexadecanoate (n-C16:0); Hexadecenoate (n-C16:1); Octadecanoate (n-C18:0); Octadecenoate (n-C18:1); Tetradecanoate (n-C14:0); Ethanolamine; Ethanesulfonate; Ethanesulfonate; Ethanol; H2; Fe2+; Enterochelin; Fe-enterobactin; D-Fructose; Fumarate; Sn-Glycero-3-phosphoethanolamine; Glycerophosphoglycerol; D-Galactose; D-Galactonate; D Galactarate; D-Galactarate; Reduced glutathione; D-Glucarate; D-Glucuronate; Beta-1,3/1,4-glucan (Barley, n=6, Glc beta1->3,4 Glc); Beta-1,3/1,4-glucan (Barley, n=4, Glc beta1->3,4 Glc); Glycine betaine; (R)-Glycerate; Glycerol; 4-Amino-4-deoxy-L-arabinose modified core oligosaccharide lipid A (G. metallireducens, variant 1); GMP; Guanine; Hydrogen sulfide; Hexanesulfonate; L-Histidine; 4-Hydroxyphenylacetate; 3-(3-hydroxy-phenyl)propionate; Hypoxanthine; Taurine; Isobutyrate; Isocitrate; L-Isoleucine; IMP; Myo-Inositol; Isethionic acid; Isethionate; KDO(2)-lipid IV(A); Lactose; L-Cysteate; L-Lactate; Laminaribiose; Laminarin (n=30 repeat units, beta -1,3 glc); D-Malate; Maltoheptaose; D-Mannose 1-phosphate; Mannotetraose; L-Methionine; Molybdate; Methanesulfonate; NMN; Nitrite.
Boundary reactions, extracellular space, both ways: UMP; Nitrate; Nitric oxide; Oxaloacetate; Undecaprenyl diphosphate galactose-rhamnose-mannose-abequose-acetyl; Octanoate (n-C8:0); Orotate; Phenylacetic acid; Phthiocerol dimycocerosate A (Mtb); Propionate (n-C3:0); Phenylpropanoate; L-Prolinylglycine; Putrescine; Pyridoxine; Pyruvate; Sulfate; L-Tryptophan; L-Tyrosine; L-Valine; Raffinose; Spermidine; D-Ribose; Salmochelin-S4-Fe-III; Salmochelin-S4; D-Sorbitol; Shikimate; Sulfite; Sulfur; Sulfoacetate; Sulfoacetate; Tetrathionate; Toluene; Trehalose; Thiosulfate; Tetradecenoate (n-C14:1); Xanthosine 5'-phosphate; Xanthosine; Xylotriose; D-Xylose; Xylobiose.
Boundary reactions, cytosol, leaves the system: 2-Octaprenyl-6-hydroxyphenol; P-Cresol; 4-Hydroxy-benzyl alcohol; 5'-deoxyribose; Bis-molybdopterin guanine dinucleotide; Heme O; Lipoate (protein bound); Siroheme.